Erythritol degradation in Paramesorhizobium deserti

Class: Carbohydrate metabolism. Proteins placed by automatic annotation (unreviewed entries).

Member: L-erythrulose-1-phosphate isomerase (EC 5.3.1.33). Genes: ATN84_17485 (A0A135HRH4), tpiA (ATN84_08130, A0A135HVX6)
  L-erythrulose 1-phosphate = D-erythrulose 4-phosphate [RHEA:49588]
